A KEGG organism pathway
Organism: Micromonospora profundi (Prokaryotes > Bacteria > Actinomycetota > Micromonospora)
Genes are placed on KEGG's reference pathway by orthology. The organism may not use every step.
Only part of this genome's gene assignments is listed here.

## Reaction sequence 1 (genes listed for only part of it)
1. Phosphoenolpyruvate + D-Erythrose 4-phosphate => 2-Dehydro-3-deoxy-D-arabino-heptonate 7-phosphate. Phosphoenolpyruvate + D-Erythrose 4-phosphate + H2O <=> 2-Dehydro-3-deoxy-D-arabino-heptonate 7-phosphate + Orthophosphate (R01826, EC 2.5.1.54). Catalysed by 3-deoxy-7-phosphoheptulonate synthase: Q3V37_12795, Q3V37_15730.
2. 2-Dehydro-3-deoxy-D-arabino-heptonate 7-phosphate => 3-Dehydroquinate. 2-Dehydro-3-deoxy-D-arabino-heptonate 7-phosphate <=> 3-Dehydroquinate + Orthophosphate (R03083, EC 4.2.3.4). Catalysed by 3-dehydroquinate synthase: aroB (Q3V37_26675).
3. 3-Dehydroquinate <=> 3-Dehydroshikimate. 3-Dehydroquinate <=> 3-Dehydroshikimate + H2O (R03084, EC 4.2.1.10). Catalysed by 3-dehydroquinate dehydratase II: aroQ (Q3V37_26670).
4. 3-Dehydroshikimate <=> Shikimate. Reaction R02413.
5. Shikimate => Shikimate 3-phosphate. ATP + Shikimate <=> ADP + Shikimate 3-phosphate (R02412, EC 2.7.1.71). Catalysed by shikimate kinase: Q3V37_26685.
6. Shikimate 3-phosphate <=> 5-O-(1-Carboxyvinyl)-3-phosphoshikimate. Phosphoenolpyruvate + Shikimate 3-phosphate <=> Orthophosphate + 5-O-(1-Carboxyvinyl)-3-phosphoshikimate (R03460, EC 2.5.1.19). Catalysed by 3-phosphoshikimate 1-carboxyvinyltransferase: aroA (Q3V37_11630).
7. 5-O-(1-Carboxyvinyl)-3-phosphoshikimate => Chorismate. 5-O-(1-Carboxyvinyl)-3-phosphoshikimate <=> Chorismate + Orthophosphate (R01714, EC 4.2.3.5). Catalysed by chorismate synthase: aroC (Q3V37_26690).

## Reaction sequence 2
1. Chorismate => Anthranilate. Chorismate + Ammonia <=> Anthranilate + Pyruvate + H2O (R00985, EC 4.1.3.27). Catalysed by anthranilate synthase component I: Q3V37_16145. Alternatively: Chorismate + L-Glutamine <=> Anthranilate + Pyruvate + L-Glutamate (R00986, EC 4.1.3.27). Catalysed by anthranilate synthase component I: Q3V37_16145.
2. Anthranilate <=> N-(5-Phospho-D-ribosyl)anthranilate. N-(5-Phospho-D-ribosyl)anthranilate + Diphosphate <=> Anthranilate + 5-Phospho-alpha-D-ribose 1-diphosphate (R01073, EC 2.4.2.18). Catalysed by anthranilate phosphoribosyltransferase: trpD (Q3V37_15490).
3. N-(5-Phospho-D-ribosyl)anthranilate <=> 1-(2-Carboxyphenylamino)-1-deoxy-D-ribulose 5-phosphate (R03509, EC 5.3.1.24). Catalysed by phosphoribosyl isomerase A: priA (Q3V37_16045).
4. 1-(2-Carboxyphenylamino)-1-deoxy-D-ribulose 5-phosphate <=> Indoleglycerol phosphate. 1-(2-Carboxyphenylamino)-1-deoxy-D-ribulose 5-phosphate <=> Indoleglycerol phosphate + CO2 + H2O (R03508, EC 4.1.1.48). Catalysed by indole-3-glycerol phosphate synthase: trpC (Q3V37_16160).
5. Indoleglycerol phosphate <=> L-Tryptophan. L-Serine + Indoleglycerol phosphate <=> L-Tryptophan + D-Glyceraldehyde 3-phosphate + H2O (R02722, EC 4.2.1.20). Catalysed by tryptophan synthase alpha chain: trpA (Q3V37_16170); tryptophan synthase beta chain: trpB (Q3V37_16165).

## Reaction sequence 3
1. Chorismate <=> Prephenate (R01715, EC 5.4.99.5). Catalysed by chorismate mutase: Q3V37_10960.
2. Prephenate => Phenylpyruvate. Prephenate <=> Phenylpyruvate + H2O + CO2 (R01373, EC 4.2.1.51). Catalysed by prephenate dehydratase: pheA (Q3V37_07375).
3. Phenylpyruvate <=> L-Phenylalanine. L-Phenylalanine + 2-Oxoglutarate <=> Phenylpyruvate + L-Glutamate (R00694, EC 2.6.1.9). Catalysed by histidinol-phosphate aminotransferase: Q3V37_07930, hisC (Q3V37_08865), cobC (Q3V37_13035), Q3V37_16020.

## Reaction sequence 4
1. Chorismate <=> Prephenate. Reaction R01715 (Q3V37_10960), as in step 1 of reaction sequence 3.
2. Prephenate <=> 3-(4-Hydroxyphenyl)pyruvate. Prephenate + NAD+ <=> 3-(4-Hydroxyphenyl)pyruvate + CO2 + NADH + H+ (R01728, EC 1.3.1.12). Catalysed by prephenate dehydrogenase: Q3V37_11350.
3. 3-(4-Hydroxyphenyl)pyruvate <=> L-Tyrosine. L-Tyrosine + 2-Oxoglutarate <=> 3-(4-Hydroxyphenyl)pyruvate + L-Glutamate (R00734, EC 2.6.1.9). Catalysed by histidinol-phosphate aminotransferase: Q3V37_07930, hisC, cobC, Q3V37_16020.

## Further reactions
L-Arogenate => L-Phenylalanine. L-Arogenate <=> L-Phenylalanine + H2O + CO2 (R00691, EC 4.2.1.51). Catalysed by prephenate dehydratase: pheA.
Indoleglycerol phosphate <=> Indole. Indoleglycerol phosphate <=> Indole + D-Glyceraldehyde 3-phosphate (R02340, EC 4.2.1.20). Catalysed by tryptophan synthase alpha chain: trpA; tryptophan synthase beta chain: trpB.
Indole => L-Tryptophan. L-Serine + Indole <=> L-Tryptophan + H2O (R00674, EC 4.2.1.20). Catalysed by tryptophan synthase alpha chain: trpA; tryptophan synthase beta chain: trpB.

This pathway is Phenylalanine, tyrosine and tryptophan biosynthesis - Micromonospora profundi.
KEGG pathway mprn00400
Class: Metabolism > Amino acid metabolism
